Regulon: Sp_054190_wopx targets
Species: Spinacia oleracea
Database: PlantRegMap
Method: promoter scan with the factor's binding motif, no further support

Genes with the motif in their promoter (320):
Sp_000821z32 Sp_000860_krkm Sp_001350_qszu Sp_001780_cnuj Sp_001991z76 Sp_002630_fnqz Sp_002750_drop Sp_004251z135 Sp_004431z142 Sp_004571z157 Sp_006761z417 Sp_008041z464 Sp_008540_euad Sp_008640_yefg Sp_009740_fjre Sp_010650_ezhe Sp_013740_rjrf Sp_014640_yxce Sp_015600_tjpa Sp_016620_iqip Sp_016881z757 Sp_017230_urmr Sp_017630_jtmi Sp_017860_xwwm Sp_018021z783
Sp_018201z794 Sp_018421z798 Sp_020300_mcup Sp_021201z865 Sp_021540_gcxp Sp_023230_ypps Sp_024081z947 Sp_026651z1022 Sp_027200_cnsh Sp_027690_gdsm Sp_028371z1066 Sp_029221z1090 Sp_029370_mtwq Sp_029940_crcn Sp_030860_jjpg Sp_030900_hxpk Sp_031340_mtkg Sp_032371z1176 Sp_034230_ocee Sp_036300_krfp Sp_036521z1412 Sp_039061z1468 Sp_039160_anky Sp_043731z1665 Sp_044080_mpfo
Sp_044221z1670 Sp_044521z1679 Sp_046001z1716 Sp_046390_eyoo Sp_046420_kanf Sp_046690_sjiw Sp_050410_dxas Sp_050430_jgwy Sp_051170_aiok Sp_052410_grzz Sp_053380_hqso Sp_053980_fgqt Sp_054201z1966 Sp_056120_afgq Sp_056910_eoek Sp_057131z2059 Sp_057391z2078 Sp_057980_nmia Sp_058820_mray Sp_059360_pwqx Sp_059451z2136 Sp_063500_msxo Sp_064241z2280 Sp_064531z2289 Sp_066251z2338
Sp_067160_qeie Sp_067860_cnyy Sp_068321z2390 Sp_070010_mfrd Sp_070460_nzne Sp_071260_xgmn Sp_071271z2481 Sp_071680_qcwx Sp_071861z2505 Sp_071920_dhtk Sp_072851z2547 Sp_073140_pupn Sp_073470_ttna Sp_075701z2664 Sp_076810_dsnk Sp_078320_oopd Sp_081101z2834 Sp_081281z2841 Sp_081450_kgnx Sp_082180_xyat Sp_082390_swqm Sp_083840_scqm Sp_084710_zpfp Sp_088351z3118 Sp_089140_phjh
Sp_089871z3158 Sp_090761z3202 Sp_091011z3217 Sp_091440_qknz Sp_091890_oxrr Sp_092030_fhqf Sp_092431z3298 Sp_092960_pyfm Sp_093491z3342 Sp_093541z3347 Sp_094960_wdcj Sp_095360_gihe Sp_095541z3424 Sp_095951z3429 Sp_096380_hdff Sp_097030_fcan Sp_098341z3541 Sp_100761z3644 Sp_102960_oxxg Sp_104591z3786 Sp_104990_ctnw Sp_105380_osku Sp_105800_zrmc Sp_105880_fpko Sp_106030_mkqp
Sp_107211z3909 Sp_107261z3952 Sp_107261z3953 Sp_107680_ctwu Sp_108181z4006 Sp_109720_kqtf Sp_109890_iffq Sp_110181z4102 Sp_110931z4130 Sp_111021z4142 Sp_111130_haut Sp_112320_ppxr Sp_113810_oahk Sp_114060_nhmu Sp_115141z4388 Sp_115160_hcyr Sp_115720_aonr Sp_116340_cwto Sp_116741z4448 Sp_116881z4450 Sp_119150_ueiq Sp_119371z4535 Sp_119801z4563 Sp_120021z4568 Sp_124291z4705
Sp_125470_mdyc Sp_126730_unfh Sp_127630_edhs Sp_128580_ffck Sp_130880_gkqj Sp_133981z5117 Sp_134631z5139 Sp_134820_wxmx Sp_135090_wwuu Sp_136271z5199 Sp_136470_sdyc Sp_137180_yqeh Sp_138980_oiyw Sp_140930_jmdn Sp_142570_cafn Sp_143751z5548 Sp_144000_ezqp Sp_144150_azgi Sp_146910_xoqm Sp_147200_ygnx Sp_149411z5867 Sp_149701z5884 Sp_150581z5928 Sp_150790_whuc Sp_150870_gcxm
Sp_150970_zxfo Sp_151601z5962 Sp_151601z5963 Sp_153021z6043 Sp_153830_rdqx Sp_154480_cedf Sp_154841z6124 Sp_156270_kwyn Sp_157361z6389 Sp_157361z6390 Sp_158130_ttyz Sp_160071z6576 Sp_160341z6595 Sp_163150_zwzy Sp_165580_ugqd Sp_166400_jcsd Sp_166431z7266 Sp_167271z7309 Sp_170110_gtzy Sp_171301z7562 Sp_171501z7603 Sp_171651z7655 Sp_171660_xckg Sp_172540_gfir Sp_172671z7732
Sp_173890_auwq Sp_174031z7869 Sp_174091z7877 Sp_174091z7878 Sp_174410_wnij Sp_174701z7915 Sp_175310_ttcs Sp_175640_homi Sp_176241z8027 Sp_177140_fxna Sp_177500_wwps Sp_177691z8101 Sp_179510_xfpp Sp_180181z8289 Sp_180181z8290 Sp_180320_prhk Sp_180330_fssm Sp_181221z8418 Sp_181351z8423 Sp_181490_sjrr Sp_182340_oedc Sp_182421z8532 Sp_183131z8619 Sp_183690_rqsc Sp_184141z8883
Sp_184150_zene Sp_186090_ayoi Sp_187970_zcjr Sp_187980_xqrz Sp_188320_atww Sp_188791z9317 Sp_189110_zyjn Sp_189821z9539 Sp_189840_jotp Sp_191430_xwks Sp_192241z9781 Sp_192910_ydhe Sp_193111z9953 Sp_193781z10028 Sp_193960_fsru Sp_194040_yteg Sp_194771z10103 Sp_195651z10273 Sp_195771z10304 Sp_195840_zrcq Sp_195960_qpfw Sp_196071z10342 Sp_196731z10392 Sp_197561z10566 Sp_197900_mixi
Sp_198340_focw Sp_198790_uzgs Sp_200140_rcgr Sp_200511z11009 Sp_201421z11091 Sp_201790_qekw Sp_201951z11155 Sp_202280_jxqe Sp_202921z11386 Sp_202921z11410 Sp_203111z11509 Sp_203321z11558 Sp_203971z11662 Sp_203971z11663 Sp_203981z11664 Sp_204560_dfqw Sp_205411z11921 Sp_205460_exnn Sp_205571z11937 Sp_205691z11953 Sp_205711z11970 Sp_206241z12021 Sp_206690_wdjr Sp_206721z12096 Sp_207821z12376
Sp_208001z12495 Sp_208031z12522 Sp_208031z12523 Sp_208041z12645 Sp_208071z12791 Sp_208191z13133 Sp_208201z13171 Sp_208221z13295 Sp_208231z13326 Sp_208341z13715 Sp_208451z14041 Sp_208551z14271 Sp_208571z14354 Sp_208581z14435 Sp_208591z14502 Sp_208671z14693 Sp_208671z14694 Sp_208871z15334 Sp_209041z15641 Sp_209071z15686 Sp_209101z15756 Sp_209101z15781 Sp_209101z15785 Sp_209211z15894 Sp_209211z15910
Sp_209261z16037 Sp_209271z16090 Sp_209551z16293 Sp_209631z16433 Sp_209631z16441 Sp_210001z16733 Sp_210110_puqs Sp_210441z17066 Sp_210801z17268 Sp_211051z17377 Sp_211331z17459 Sp_211711z17676 Sp_211880_zoex Sp_212321z17925 Sp_212681z18040 Sp_213061z18092 Sp_216370_dyjn Sp_216390_weik Sp_216541z18605 Sp_216541z18606
